L-tyrosine biosynthesis in Rathayibacter caricis DSM 15933

Class: Amino-acid biosynthesis. Proteins placed by automatic annotation (unreviewed entries).

Sub-pathway: (4-hydroxyphenyl)pyruvate from prephenate (NAD(+) route)
Step 1 of 1: prephenate dehydrogenase (EC 1.3.1.12). Genes: C1I63_15800 (A0A2T4UZ84)
  prephenate + NAD(+) = 3-(4-hydroxyphenyl)pyruvate + CO2 + NADH [RHEA:13869]
